Path2Models BMID000000140519: Tropane, piperidine and pyridine alkaloid biosynthesis
Organism: Carnobacterium sp. (strain 17-4)
4 reactions and 2 genes.
The model assigns no subsystems; reactions are grouped by the KEGG pathway of their KEGG reaction, so a group may be only a fragment of its pathway. Arrows are two-way because the pipeline did not curate directions.

1. L-Phenylalanine:2-oxoglutarate aminotransferase, EC 2.6.1.1, 2.6.1.24, 2.6.1.42, 2.6.1.5, 2.6.1.57, 2.6.1.58, 2.6.1.60, 2.6.1.7, 2.6.1.9
   2-oxoglutarate + L-phenylalanine ⇌ keto-phenylpyruvate + L-glutamate  (intracellular)
   Genes: MetaCyc_GHHT_776_MONOMER
   KEGG R00694

2. L-lysine carboxy-lyase (cadaverine-forming), EC 4.1.1.18
   H(+) + L-lysinium(1+) ⇌ CO(2) + cadaverine  (intracellular)
   Genes: MetaCyc_GHHT_249_MONOMER
   KEGG R00462

3. L-Lysine:NAD+ 6-oxidoreductase (deaminating), EC 1.4.1.18
   H2O + L-lysinium(1+) + NAD(+) ⇌ H(+) + NADH(2-) + NH4(+) + allysine zwitterion  (intracellular)
   KEGG R00446

4. (S)-2-Amino-6-oxohexanoate hydro-lyase (spontaneous), EC 1.4.1.18
   H(+) + H2O + L-1-piperideine-6-carboxylate ⇌ allysine zwitterion  (intracellular)
   KEGG R02317